A KEGG organism pathway
Organism: Candidatus Babela massiliensis (Prokaryotes > Bacteria > Bacteria incertae sedis > Babela)
Projected from a reference pathway through KEGG orthologs, so not all of it need apply to this organism.
Only part of this genome's gene assignments is listed here.

## Reactions
UDP-N-acetylmuramoyl-L-alanyl-gamma-D-glutamyl-meso-2,6-diaminopimelate => UDP-N-acetylmuramoyl-L-alanyl-D-glutamyl-6-carboxy-L-lysyl-D-alanyl-D-alanine. ATP + UDP-N-acetylmuramoyl-L-alanyl-gamma-D-glutamyl-meso-2,6-diaminopimelate + D-Alanyl-D-alanine <=> ADP + Orthophosphate + UDP-N-acetylmuramoyl-L-alanyl-D-glutamyl-6-carboxy-L-lysyl-D-alanyl-D-alanine (R04617, EC 6.3.2.10). Catalysed by UDP-N-acetylmuramoyl-tripeptide--D-alanyl-D-alanine ligase: murF (BABL1_gene_743).

The pathway described above: Lysine biosynthesis - Candidatus Babela massiliensis
KEGG pathway dpb00300
Class: Metabolism > Amino acid metabolism
